A KEGG organism pathway
Organism: Methylobacterium sp. 4-46 (Prokaryotes > Bacteria > Alphaproteobacteria > Methylobacterium)
The steps and any description are KEGG's general ones. This genome's genes are matched to them by orthology.

Genes
* M446_0922: D-alanine--D-alanine ligase [K01921; EC 6.3.2.4]
* M446_2595: alanine racemase [K01775; EC 5.1.1.1]
* M446_0259: UDP-N-acetylmuramoylalanyl-D-glutamyl-2,6-diaminopimelate--D-alanyl-D-alanyl ligase [K01929; EC 6.3.2.10]
* M446_0258: phospho-N-acetylmuramoyl-pentapeptide-transferase [K01000; EC 2.7.8.13]
* M446_6704: Undecaprenyldiphospho-muramoylpentapeptide beta-N-acetylglucosaminyltransferase [K02563; EC 2.4.1.227]

This pathway is Vancomycin resistance - Methylobacterium sp. 4-46.
KEGG pathway met01502
Class: Human Diseases > Drug resistance: antimicrobial
